Chorismate biosynthesis in Cellulomonas shaoxiangyii

Class: Metabolic intermediate biosynthesis. Proteins placed by automatic annotation (unreviewed entries).

Sub-pathway: chorismate from D-erythrose 4-phosphate and phosphoenolpyruvate
Step 1 of 7: 3-deoxy-7-phosphoheptulonate synthase (EC 2.5.1.54). Genes: E5225_07430 (A0A4P7SI46)
  D-erythrose 4-phosphate + phosphoenolpyruvate + H2O = 7-phospho-2-dehydro-3-deoxy-D-arabino-heptonate + phosphate [RHEA:14717]
Step 2 of 7: 3-dehydroquinate synthase (EC 4.2.3.4). Genes: aroB (E5225_08740, A0A4P7SJH3)
  7-phospho-2-dehydro-3-deoxy-D-arabino-heptonate = 3-dehydroquinate + phosphate [RHEA:21968]
Step 3 of 7: 3-dehydroquinate dehydratase (EC 4.2.1.10). Genes: aroD (E5225_16630, A0A4P7SN42)
  3-dehydroquinate = 3-dehydroshikimate + H2O [RHEA:21096]
Step 5 of 7: shikimate kinase (EC 2.7.1.71). Genes: aroK (E5225_08745, A0A4P7SIY9)
  shikimate + ATP = 3-phosphoshikimate + ADP + H(+) [RHEA:13121]
Step 6 of 7: 3-phosphoshikimate 1-carboxyvinyltransferase (EC 2.5.1.19). Genes: aroA (E5225_12040, A0A4P7SJ90)
  3-phosphoshikimate + phosphoenolpyruvate = 5-O-(1-carboxyvinyl)-3-phosphoshikimate + phosphate [RHEA:21256]
Step 7 of 7: chorismate synthase (EC 4.2.3.5). Genes: aroC (E5225_08750, A0A4P7SHE7)
  5-O-(1-carboxyvinyl)-3-phosphoshikimate = chorismate + phosphate [RHEA:21020]
